# Sulfur relay system - Microbacterium oryzae
KEGG pathway moj04122
Organism: Microbacterium oryzae (Prokaryotes > Bacteria > Actinomycetota > Microbacterium)
Derived from the reference map by orthology, which does not show that the pathway is active here.
Class: Genetic Information Processing > Folding, sorting and degradation

Interactions and regulation (reference wiring, genes placed by orthology):
D7D94_04075 [iscS] activates D7D94_02195 [TST].

Genes:
D7D94_04075: cysteine desulfurase [K04487; EC 2.8.1.7]
D7D94_02195: sulfurtransferase [K01011; EC 2.8.1.1, 2.8.1.2]
mnmA (D7D94_04070): tRNA 2-thiouridine(34) synthase MnmA [K00566; EC 2.8.1.13]
